Predicted complex FAM216A-FOXJ2-MAGEA10-NCOA2 and others
Organism: Homo sapiens
Complex Portal accession: CPX-20421

Components:
1. MAGEA10 (Melanoma-associated antigen 10, UniProt P43363)
2. NCOA2 (Nuclear receptor coactivator 2, UniProt Q15596)
3. QSER1 (Glutamine and serine-rich protein 1, UniProt Q2KHR3)
4. FAM216A (Protein FAM216A, UniProt Q8WUB2)
5. FOXJ2 (Forkhead box protein J2, UniProt Q9P0K8)
6. SH3GLB1 (Endophilin-B1, UniProt Q9Y371)

hu.MAP: huMAP3_11716.1
Evidence: machine learning method evidence used in automatic assertion (ECO:0008004)